Organism: Buteo japonicus. Proteins placed by automatic annotation (unreviewed entries).

Sub-pathway: (N(omega)-L-arginino)succinate from L-aspartate and L-citrulline
Step 1 of 1: argininosuccinate synthase (EC 6.3.4.5). Genes: ENSBJAG00000009328.1 (A0A8C0BAE7)
  L-citrulline + L-aspartate + ATP = 2-(N(omega)-L-arginino)succinate + AMP + diphosphate + H(+) [RHEA:10932]

Sub-pathway: L-ornithine and urea from L-arginine
Step 1 of 1: arginase (EC 3.5.3.1). Genes: ENSBJAG00000005804.1 (A0A8C0AWS2)
  L-arginine + H2O = urea + L-ornithine [RHEA:20569]

Not placed at a step:
Other members. Genes: ENSBJAG00000002945.1 (A0A8B9Z887)

Pathway: urea cycle (nitrogen metabolism) in Buteo japonicus.
